Siroheme biosynthesis in Leucothrix arctica

Class: Porphyrin-containing compound metabolism. Proteins placed by automatic annotation (unreviewed entries).

Sub-pathway: precorrin-2 from uroporphyrinogen III
Step 1 of 1: uroporphyrinogen-III C-methyltransferase (EC 2.1.1.107); sirohydrochlorin ferrochelatase (EC 4.99.1.4); precorrin-2 dehydrogenase (EC 1.3.1.76). Genes: cobA (DKT75_05070, A0A317CIN9)
  uroporphyrinogen III + 2 S-adenosyl-L-methionine = precorrin-2 + 2 S-adenosyl-L-homocysteine + H(+) [RHEA:32459]
  siroheme + 2 H(+) = sirohydrochlorin + Fe(2+) [RHEA:24360]
  precorrin-2 + NAD(+) = sirohydrochlorin + NADH + 2 H(+) [RHEA:15613]
